A KEGG organism pathway
Organism: Lysobacter helvus (Prokaryotes > Bacteria > other Gammaproteobacteria > Lysobacter)
Projected from a reference pathway through KEGG orthologs, so not all of it need apply to this organism.

Reaction sequence 1 (genes listed for only part of it)
(1) L-Glutamate => N-Acetyl-L-glutamate. Acetyl-CoA + L-Glutamate <=> CoA + N-Acetyl-L-glutamate (R00259, EC 2.3.1.1). Catalysed by bifunctional N-acetylglutamate synthase/kinase: argB (LYSHEL_01230).
(2) N-Acetyl-L-glutamate => N-Acetyl-L-glutamate 5-phosphate. ATP + N-Acetyl-L-glutamate <=> ADP + N-Acetyl-L-glutamate 5-phosphate (R02649, EC 2.7.2.8). Catalysed by bifunctional N-acetylglutamate synthase/kinase: argB.
(3) N-Acetyl-L-glutamate 5-phosphate => N-Acetyl-L-glutamate 5-semialdehyde. N-Acetyl-L-glutamate 5-semialdehyde + Orthophosphate + NADP+ <=> N-Acetyl-L-glutamate 5-phosphate + NADPH + H+ (R03443, EC 1.2.1.38). Catalysed by N-acetyl-gamma-glutamyl-phosphate reductase: argC (LYSHEL_01210).
(4) N-Acetyl-L-glutamate 5-semialdehyde => N-Acetylornithine. Reaction R02283. No gene is listed for this step.
(5) N-Acetylornithine + Carbamoyl phosphate => N-Acetyl-L-citrulline. Carbamoyl phosphate + N-Acetylornithine <=> Orthophosphate + N-Acetyl-L-citrulline (R07245, EC 2.1.3.9). Catalysed by N-acetylornithine carbamoyltransferase: argF' (LYSHEL_01260).
(6) N-Acetyl-L-citrulline => L-Citrulline. N-Acetyl-L-citrulline + H2O <=> Acetate + L-Citrulline (R09107, EC 3.5.1.16). Catalysed by acetylornithine deacetylase: argE (LYSHEL_01240).
(7) L-Citrulline + L-Aspartate => N-(L-Arginino)succinate. ATP + L-Citrulline + L-Aspartate <=> AMP + Diphosphate + N-(L-Arginino)succinate (R01954, EC 6.3.4.5). Catalysed by argininosuccinate synthase: argG (LYSHEL_01250).
(8) N-(L-Arginino)succinate => L-Arginine + Fumarate. N-(L-Arginino)succinate <=> Fumarate + L-Arginine (R01086, EC 4.3.2.1). Catalysed by argininosuccinate lyase: argH (LYSHEL_01200).

Reaction sequence 2 (genes listed for only part of it)
(1) Ammonia => L-Glutamine. ATP + L-Glutamate + Ammonia <=> ADP + Orthophosphate + L-Glutamine (R00253, EC 6.3.1.2). Catalysed by glutamine synthetase: glnA (LYSHEL_13500).
(2) L-Glutamine => Carbamoyl phosphate. 2 ATP + L-Glutamine + HCO3- + H2O <=> 2 ADP + Orthophosphate + L-Glutamate + Carbamoyl phosphate (R00575, EC 6.3.5.5). Catalysed by carbamoyl-phosphate synthase large subunit: carB (LYSHEL_28850); carbamoyl-phosphate synthase small subunit: carA (LYSHEL_28880).
(3) Carbamoyl phosphate => L-Citrulline. Reaction R01398. No gene is listed for this step.
(4) L-Citrulline => N-(L-Arginino)succinate. Reaction R01954 (argG), as in step 7 of reaction sequence 1.
(5) N-(L-Arginino)succinate => L-Arginine. Reaction R01086 (argH), as in step 8 of reaction sequence 1.
(6) L-Arginine => CO2 + Ammonia. Reaction R13308. No gene is listed for this step.

Further reactions
* N-Acetylornithine => L-Ornithine. N-Acetylornithine + H2O <=> Acetate + L-Ornithine (R00669, EC 3.5.1.16). Catalysed by acetylornithine deacetylase: argE.
* L-Arginine => L-Ornithine + Urea. L-Arginine + H2O <=> L-Ornithine + Urea (R00551, EC 3.5.3.1). Catalysed by arginase: argI (LYSHEL_09400).
* L-Glutamate <=> Ammonia. L-Glutamate + NAD+ + H2O <=> 2-Oxoglutarate + Ammonia + NADH + H+ (R00243, EC 1.4.1.2). Catalysed by glutamate dehydrogenase: LYSHEL_30200.
* L-Glutamine => Ammonia. L-Glutamine + H2O <=> L-Glutamate + Ammonia (R00256, EC 6.3.5.5). Catalysed by carbamoyl-phosphate synthase large subunit: carB; carbamoyl-phosphate synthase small subunit: carA.
* 2-Oxoglutarate => L-Glutamate. L-Alanine + 2-Oxoglutarate <=> Pyruvate + L-Glutamate (R00258, EC 2.6.1.2). Catalysed by alanine-synthesizing transaminase: aspC (LYSHEL_14730).
* 2-Oxoglutarate => L-Glutamate. L-Aspartate + 2-Oxoglutarate <=> Oxaloacetate + L-Glutamate (R00355, EC 2.6.1.1). Catalysed by aspartate aminotransferase: LYSHEL_04670.

Name of this pathway: Arginine biosynthesis - Lysobacter helvus
KEGG pathway lhx00220
Class: Metabolism > Amino acid metabolism
